Organism: Nocardioides psychrotolerans. Proteins placed by automatic annotation (unreviewed entries).

Sub-pathway: 5-aminolevulinate from L-glutamyl-tRNA(Glu)
Step 1 of 2: glutamyl-tRNA reductase (EC 1.2.1.70). Genes: hemA (SAMN05216561_11618, A0A1I3MS41)
  (S)-4-amino-5-oxopentanoate + tRNA(Glu) + NADP(+) = L-glutamyl-tRNA(Glu) + NADPH + H(+) [RHEA:12344]
Step 2 of 2: glutamate-1-semialdehyde 2,1-aminomutase (EC 5.4.3.8). Genes: hemL (SAMN05216561_108121, A0A1I3I544)
  (S)-4-amino-5-oxopentanoate = 5-aminolevulinate [RHEA:14265]

Sub-pathway: coproporphyrinogen-III from 5-aminolevulinate
Step 1 of 4: porphobilinogen synthase (EC 4.2.1.24). Genes: SAMN05216561_11615 (A0A1I3MSB0)
  2 5-aminolevulinate = porphobilinogen + 2 H2O + H(+) [RHEA:24064]
Step 4 of 4: uroporphyrinogen decarboxylase (EC 4.1.1.37). Genes: hemE (SAMN05216561_10765, A0A1I3H7K1)
  uroporphyrinogen III + 4 H(+) = coproporphyrinogen III + 4 CO2 [RHEA:19865]

Pathway: protoporphyrin-IX biosynthesis (porphyrin-containing compound metabolism) in Nocardioides psychrotolerans.
